Organism: Marinobacter salinexigens. Proteins placed by automatic annotation (unreviewed entries).

Sub-pathway: L-methionine from S-methyl-5-thio-alpha-D-ribose 1-phosphate
Step 1 of 6: S-methyl-5-thioribose-1-phosphate isomerase (EC 5.3.1.23). Genes: mtnA (FWJ25_17425, A0A5B0VAI2)
  5-(methylsulfanyl)-alpha-D-ribose 1-phosphate = 5-(methylsulfanyl)-D-ribulose 1-phosphate [RHEA:19989]
  5-deoxy-alpha-D-ribose 1-phosphate = 5-deoxy-D-ribulose 1-phosphate [RHEA:61296]
Step 2 of 6: methylthioribulose 1-phosphate dehydratase (EC 4.2.1.109). Genes: mtnB (FWJ25_09750, A0A5B0VH59)
  5-(methylsulfanyl)-D-ribulose 1-phosphate = 5-methylsulfanyl-2,3-dioxopentyl phosphate + H2O [RHEA:15549]
Step 3 of 6: acireductone synthase (EC 3.1.3.77). Genes: mtnC (FWJ25_09760, A0A5B0VGH1)
  5-methylsulfanyl-2,3-dioxopentyl phosphate + H2O = 1,2-dihydroxy-5-(methylsulfanyl)pent-1-en-3-one + phosphate [RHEA:21700]
Step 5 of 6: acireductone dioxygenase (Fe(2+)-requiring) (EC 1.13.11.54); acireductone dioxygenase (Ni(2+)-requiring) (EC 1.13.11.53). Genes: mtnD (FWJ25_09755, A0A5B0VHW6)
  1,2-dihydroxy-5-(methylsulfanyl)pent-1-en-3-one + O2 = 4-methylsulfanyl-2-oxobutanoate + formate + 2 H(+) [RHEA:24504]
  1,2-dihydroxy-5-(methylsulfanyl)pent-1-en-3-one + O2 = 3-(methylsulfanyl)propanoate + CO + formate + 2 H(+) [RHEA:14161]

Pathway: L-methionine biosynthesis via salvage pathway (amino-acid biosynthesis) in Marinobacter salinexigens.
